MapMan bin: Lipid metabolism > glycerolipid biosynthesis
Species: Carica papaya
Database: MapMan bin assignment (PLAZA 5.0)
Identifier: 5.2
Parent bin: Lipid metabolism
Child terms with annotated genes: Lipid metabolism > glycerolipid biosynthesis > phosphatidate (25); Lipid metabolism > glycerolipid biosynthesis > diacylglycerol (8); Lipid metabolism > glycerolipid biosynthesis > triacylglycerol (8); Lipid metabolism > glycerolipid biosynthesis > phosphatidylethanolamine (13); Lipid metabolism > glycerolipid biosynthesis > phosphatidylcholine (11); Lipid metabolism > glycerolipid biosynthesis > phosphatidylserine (1); Lipid metabolism > glycerolipid biosynthesis > phosphatidylglycerol (7); Lipid metabolism > glycerolipid biosynthesis > cardiolipin (1)

Lipid metabolism > glycerolipid biosynthesis > phosphatidate (25):
Cpa.g.sc64.45 Cpa.g.sc182.13 Cpa.g.sc34.78 Cpa.g.sc5.298 Cpa.g.sc18.89 Cpa.g.sc49.108 Cpa.g.sc11.13 Cpa.g.sc92.11 Cpa.g.sc197.19 Cpa.g.sc19.286 Cpa.g.sc84.68 Cpa.g.sc20.187 Cpa.g.sc46.160 Cpa.g.sc34.77 Cpa.g.sc50.85 Cpa.g.sc119.5 Cpa.g.sc49.106 Cpa.g.sc163.9 Cpa.g.sc208.3 Cpa.g.sc94.22 Cpa.g.sc19.51 Cpa.g.sc12.23 Cpa.g.sc450.4 Cpa.g.sc84.67 Cpa.g.sc62.110

Lipid metabolism > glycerolipid biosynthesis > diacylglycerol (8):
Cpa.g.sc3.455 Cpa.g.sc170.25 Cpa.g.sc314.2 Cpa.g.c48297 Cpa.g.sc174.15 Cpa.g.c32372 Cpa.g.sc29.136 Cpa.g.sc314.1

Lipid metabolism > glycerolipid biosynthesis > triacylglycerol (8):
Cpa.g.sc146.13, Cpa.g.sc1971.1, Cpa.g.sc25.98, Cpa.g.sc28.93, Cpa.g.sc57.12, Cpa.g.sc6.373, Cpa.g.sc737.2, Cpa.g.sc737.3

Lipid metabolism > glycerolipid biosynthesis > phosphatidylethanolamine (13):
- Cpa.g.sc115.43
- Cpa.g.sc845.5
- Cpa.g.sc84.80
- Cpa.g.sc75.48
- Cpa.g.sc82.54
- Cpa.g.sc82.58
- Cpa.g.sc21.183
- Cpa.g.sc1.262
- Cpa.g.sc82.56
- Cpa.g.sc34.205
- Cpa.g.sc66.1
- Cpa.g.sc18.167
- Cpa.g.sc29.178

Lipid metabolism > glycerolipid biosynthesis > phosphatidylcholine (11):
Cpa.g.sc131.43 Cpa.g.sc29.7 Cpa.g.sc3.400 Cpa.g.sc30.127 Cpa.g.sc8.282 Cpa.g.sc26.103 Cpa.g.sc131.42 Cpa.g.sc1.262 Cpa.g.sc10.268 Cpa.g.sc7.244 Cpa.g.sc10.78

Lipid metabolism > glycerolipid biosynthesis > phosphatidylserine (1):
Cpa.g.sc65.87

Lipid metabolism > glycerolipid biosynthesis > phosphatidylglycerol (7):
- Cpa.g.sc78.39
- Cpa.g.c30654
- Cpa.g.sc1.294
- Cpa.g.sc89.61
- Cpa.g.sc284.4
- Cpa.g.sc50.79
- Cpa.g.sc3596.1

Lipid metabolism > glycerolipid biosynthesis > cardiolipin (1):
Cpa.g.sc140.24
